Quorum sensing - Corynebacterium faecale
KEGG pathway cfac02024
Organism: Corynebacterium faecale (Prokaryotes > Bacteria > Actinomycetota > Corynebacterium)
Derived from the reference map by orthology, which does not show that the pathway is active here.
Class: Cellular Processes > Cellular community - prokaryotes

Quorum sensing (QS) is a regulatory system that allows bacteria to share information about cell density and adjust gene expression accordingly. All QS bacteria produce and release chemical signal molecules called autoinducers (AIs) that increase in concentration as a function of cell density. The most commonly studied AIs belong to one of the following three categories: acylated homoserine lactones, also referred to as AI-1, used by Gram-negative bacteria; peptide signals, used by Gram-positive bacteria; and AI-2, used by both Gram-negative and Gram-positive bacteria. QS can be divided into at least 4 steps: production of AIs by the bacterial cell; release of AIs, either actively or passively, into the surrounding environment; recognition of AIs by specific receptors; and leading to changes in gene regulation once they exceed a threshold concentration. The processes controlled by QS include virulence, competence, conjugation, antibiotic production, motility, sporulation, and biofilm formation.

[Genes]
* trpE (CFAEC_13350): Anthranilate synthase component 1 [K01657; EC 4.1.3.27]
* trpG (CFAEC_13355): Anthranilate synthase component 2 [K01658; EC 4.1.3.27]
* aroG1 (CFAEC_04385): Phospho-2-dehydro-3-deoxyheptonate aldolase, Phe-sensitive [K01626; EC 2.5.1.54]
* aroG2 (CFAEC_09425): Phospho-2-dehydro-3-deoxyheptonate aldolase AroG [K01626; EC 2.5.1.54]
* fadD (CFAEC_01650): Long-chain-fatty-acid--CoA ligase [K01897; EC 6.2.1.3]
* CFAEC_10020: Long-chain-fatty-acid--CoA ligase FadD15 [K01897; EC 6.2.1.3]
* crp (CFAEC_01225): cAMP receptor protein [K10914]
* ribD (CFAEC_07635): Riboflavin biosynthesis protein RibD [K11752; EC 3.5.4.26, 1.1.1.193]
* CFAEC_04735: hypothetical protein [K09936]
* dppE (CFAEC_08545): Dipeptide-binding protein DppE precursor [K15580]
* dppB (CFAEC_08550): Dipeptide transport system permease protein DppB [K15581]
* oppC (CFAEC_08555): Oligopeptide transport system permease protein OppC [K15582]
* gsiA1 (CFAEC_08560): Glutathione import ATP-binding protein GsiA [K10823, K15583]
* CFAEC_07890: putative monoacyl phosphatidylinositol tetramannoside-binding protein LpqW precursor [K02035]
* gsiB (CFAEC_10210): Glutathione-binding protein GsiB precursor [K02035]
* dppA (CFAEC_10685): Periplasmic dipeptide transport protein precursor [K02035]
* gsiC1 (CFAEC_10215): Glutathione transport system permease protein GsiC [K02033]
* gsiC2 (CFAEC_10680): Glutathione transport system permease protein GsiC [K02033]
* gsiD (CFAEC_10220): Glutathione transport system permease protein GsiD [K02034]
* ddpC (CFAEC_10675): putative D,D-dipeptide transport system permease protein DdpC [K02034]
* gsiA2 (CFAEC_10225): Glutathione import ATP-binding protein GsiA [K02031]
* gsiA3 (CFAEC_10670): Glutathione import ATP-binding protein GsiA [K02031]
* misCB (CFAEC_12970): Membrane protein insertase MisCB precursor [K03217]
* misCA (CFAEC_13605): Membrane protein insertase MisCA precursor [K03217]
* CFAEC_02005: preprotein translocase subunit SecE [K03073]
* CFAEC_07565: preprotein translocase subunit SecG [K03075]
* CFAEC_02345: preprotein translocase subunit SecY [K03076]
* CFAEC_07905: preprotein translocase subunit YajC [K03210]
* CFAEC_06910: preprotein translocase subunit SecA [K03070; EC 7.4.2.8]
* ftsY (CFAEC_08935): Signal recognition particle receptor FtsY [K03110]
* ffh (CFAEC_08915): Signal recognition particle protein [K03106; EC 3.6.5.4]
